Phenylalanine, tyrosine and tryptophan biosynthesis - Acidiphilium cryptum
KEGG pathway acr00400
Organism: Acidiphilium cryptum (Prokaryotes > Bacteria > Alphaproteobacteria > Acidiphilium)
Genes are placed on KEGG's reference pathway by orthology. The organism may not use every step.
Class: Metabolism > Amino acid metabolism

[Shikimate pathway, phosphoenolpyruvate + erythrose-4P => chorismate (module M00022, complete in this genome)]
1) Phosphoenolpyruvate + D-Erythrose 4-phosphate => 2-Dehydro-3-deoxy-D-arabino-heptonate 7-phosphate. Phosphoenolpyruvate + D-Erythrose 4-phosphate + H2O <=> 2-Dehydro-3-deoxy-D-arabino-heptonate 7-phosphate + Orthophosphate (R01826, EC 2.5.1.54). Catalysed by 3-deoxy-7-phosphoheptulonate synthase: Acry_1982.
2) 2-Dehydro-3-deoxy-D-arabino-heptonate 7-phosphate => 3-Dehydroquinate. 2-Dehydro-3-deoxy-D-arabino-heptonate 7-phosphate <=> 3-Dehydroquinate + Orthophosphate (R03083, EC 4.2.3.4). Catalysed by shikimate kinase / 3-dehydroquinate synthase: Acry_1467.
3) 3-Dehydroquinate <=> 3-Dehydroshikimate. 3-Dehydroquinate <=> 3-Dehydroshikimate + H2O (R03084, EC 4.2.1.10). Catalysed by 3-dehydroquinate dehydratase II: Acry_2377.
4) 3-Dehydroshikimate <=> Shikimate. Shikimate + NADP+ <=> 3-Dehydroshikimate + NADPH + H+ (R02413, EC 1.1.1.25). Catalysed by shikimate dehydrogenase: Acry_2761.
5) Shikimate => Shikimate 3-phosphate. ATP + Shikimate <=> ADP + Shikimate 3-phosphate (R02412, EC 2.7.1.71). Catalysed by shikimate kinase / 3-dehydroquinate synthase: Acry_1467.
6) Shikimate 3-phosphate <=> 5-O-(1-Carboxyvinyl)-3-phosphoshikimate. Phosphoenolpyruvate + Shikimate 3-phosphate <=> Orthophosphate + 5-O-(1-Carboxyvinyl)-3-phosphoshikimate (R03460, EC 2.5.1.19). Catalysed by 3-phosphoshikimate 1-carboxyvinyltransferase: Acry_0031.
7) 5-O-(1-Carboxyvinyl)-3-phosphoshikimate => Chorismate. 5-O-(1-Carboxyvinyl)-3-phosphoshikimate <=> Chorismate + Orthophosphate (R01714, EC 4.2.3.5). Catalysed by chorismate synthase: Acry_1320.

[Tryptophan biosynthesis, chorismate => tryptophan (module M00023, complete in this genome)]
1) Chorismate => Anthranilate. Chorismate + Ammonia <=> Anthranilate + Pyruvate + H2O (R00985, EC 4.1.3.27). Catalysed by anthranilate synthase component I: Acry_1234; anthranilate synthase/phosphoribosyltransferase: Acry_1233. Alternatively: Chorismate + L-Glutamine <=> Anthranilate + Pyruvate + L-Glutamate (R00986, EC 4.1.3.27). Catalysed by anthranilate synthase component I: Acry_1234; anthranilate synthase/phosphoribosyltransferase: Acry_1233.
2) Anthranilate <=> N-(5-Phospho-D-ribosyl)anthranilate. N-(5-Phospho-D-ribosyl)anthranilate + Diphosphate <=> Anthranilate + 5-Phospho-alpha-D-ribose 1-diphosphate (R01073, EC 2.4.2.18). Catalysed by anthranilate synthase/phosphoribosyltransferase: Acry_1233.
3) N-(5-Phospho-D-ribosyl)anthranilate <=> 1-(2-Carboxyphenylamino)-1-deoxy-D-ribulose 5-phosphate (R03509, EC 5.3.1.24). Catalysed by phosphoribosylanthranilate isomerase: Acry_1722.
4) 1-(2-Carboxyphenylamino)-1-deoxy-D-ribulose 5-phosphate <=> Indoleglycerol phosphate. 1-(2-Carboxyphenylamino)-1-deoxy-D-ribulose 5-phosphate <=> Indoleglycerol phosphate + CO2 + H2O (R03508, EC 4.1.1.48). Catalysed by indole-3-glycerol phosphate synthase: Acry_1232.
5) Indoleglycerol phosphate <=> L-Tryptophan. L-Serine + Indoleglycerol phosphate <=> L-Tryptophan + D-Glyceraldehyde 3-phosphate + H2O (R02722, EC 4.2.1.20). Catalysed by tryptophan synthase alpha chain: Acry_1329; tryptophan synthase beta chain: Acry_1328.

[Tyrosine biosynthesis, chorismate => arogenate => tyrosine (module M00040, partly present)]
1) Chorismate <=> Prephenate (R01715, EC 5.4.99.5). Catalysed by chorismate mutase / prephenate dehydratase: Acry_0438.
2) Prephenate => L-Arogenate. Reaction R01731. No gene is listed for this step.
3) L-Arogenate => L-Tyrosine. L-Arogenate + NAD+ <=> L-Tyrosine + CO2 + NADH + H+ (R00732, EC 1.3.1.43). Catalysed by cyclohexadieny/prephenate dehydrogenase: Acry_0440.

[Further reactions]
* Prephenate => Phenylpyruvate. Prephenate <=> Phenylpyruvate + H2O + CO2 (R01373, EC 4.2.1.51). Catalysed by prephenate dehydratase: Acry_0642; chorismate mutase / prephenate dehydratase: Acry_0438.
* Phenylpyruvate <=> L-Phenylalanine. L-Phenylalanine + 2-Oxoglutarate <=> Phenylpyruvate + L-Glutamate (R00694, EC 2.6.1.1, 2.6.1.9). Catalysed by aspartate aminotransferase: Acry_0740, Acry_0102; histidinol-phosphate aminotransferase: Acry_0439.
* Prephenate <=> 3-(4-Hydroxyphenyl)pyruvate. Prephenate + NAD+ <=> 3-(4-Hydroxyphenyl)pyruvate + CO2 + NADH + H+ (R01728, EC 1.3.1.12). Catalysed by cyclohexadieny/prephenate dehydrogenase: Acry_0440.
* 3-(4-Hydroxyphenyl)pyruvate <=> L-Tyrosine. L-Tyrosine + 2-Oxoglutarate <=> 3-(4-Hydroxyphenyl)pyruvate + L-Glutamate (R00734, EC 2.6.1.1, 2.6.1.9). Catalysed by aspartate aminotransferase: Acry_0740, Acry_0102; histidinol-phosphate aminotransferase: Acry_0439.
* L-Arogenate => L-Phenylalanine. L-Arogenate <=> L-Phenylalanine + H2O + CO2 (R00691, EC 4.2.1.51). Catalysed by prephenate dehydratase: Acry_0642; chorismate mutase / prephenate dehydratase: Acry_0438.
* Indoleglycerol phosphate <=> Indole. Indoleglycerol phosphate <=> Indole + D-Glyceraldehyde 3-phosphate (R02340, EC 4.2.1.20). Catalysed by tryptophan synthase alpha chain: Acry_1329; tryptophan synthase beta chain: Acry_1328.
* Indole => L-Tryptophan. L-Serine + Indole <=> L-Tryptophan + H2O (R00674, EC 4.2.1.20). Catalysed by tryptophan synthase alpha chain: Acry_1329; tryptophan synthase beta chain: Acry_1328.

[Modules complete in this genome]
* Shikimate pathway, phosphoenolpyruvate + erythrose-4P => chorismate (M00022)
* Tryptophan biosynthesis, chorismate => tryptophan (M00023)
